Organism: Zea mays. Proteins placed by automatic annotation (unreviewed entries).

Sub-pathway: sn-glycerol 3-phosphate from glycerol
Step 1 of 1: glycerol kinase (EC 2.7.1.30). Genes: B6TZ71
  glycerol + ATP = sn-glycerol 3-phosphate + ADP + H(+) [RHEA:21644]

Not placed at a step:
Other members. Genes: LOC100193522 (A0A804M9E4)

Pathway: glycerol degradation via glycerol kinase pathway (polyol metabolism) in Zea mays.
